A KEGG organism pathway
Organism: Enterococcus devriesei (Prokaryotes > Bacteria > Bacilli > Enterococcus)
Projected from a reference pathway through KEGG orthologs, so not all of it need apply to this organism.
Only part of this genome's gene assignments is listed here.

Reactions
Daidzin => Daidzein. Daidzin + H2O <=> Daidzein + beta-D-Glucose (R13051, EC 3.2.1.21). Catalysed by beta-glucosidase: bglX (AAEO79_01720); beta-glucosidase: AAEO79_01795.
Genistin => Genistein. Genistin + H2O <=> Genistein + beta-D-Glucose (R13052, EC 3.2.1.21). Catalysed by beta-glucosidase: bglX; beta-glucosidase: AAEO79_01795.
Isoquercitrin => Quercetin. Isoquercitrin + H2O <=> Quercetin + beta-D-Glucose (R13065, EC 3.2.1.21). Catalysed by beta-glucosidase: bglX; beta-glucosidase: AAEO79_01795.
Naringenin 7-O-beta-D-glucoside => Naringenin. Naringenin 7-O-beta-D-glucoside + H2O <=> Naringenin + beta-D-Glucose (R13081, EC 3.2.1.21). Catalysed by beta-glucosidase: bglX; beta-glucosidase: AAEO79_01795.

This pathway is Degradation of flavonoids - Enterococcus devriesei.
KEGG pathway ede00946
Class: Metabolism > Biosynthesis of other secondary metabolites
